Organism: Labrenzia CP4, genome GCF_001579905.1 (Alphaproteobacteria); 3 of 6 orthologous groups of one pathway present.

- PpsA, Phosphoenolpyruvate synthase/pyruvate phosphate dikinase (COG0574; EC 2.7.9.1;EC 2.7.9.2): ACP90_RS12005 (WP_062488473.1, 890 aa)
- PckA, Phosphoenolpyruvate carboxykinase, ATP-dependent (COG1866; EC 4.1.1.49): ACP90_RS25465 (WP_062490782.1, 536 aa)
- SuhB, Archaeal fructose-1,6-bisphosphatase (COG0483; EC 3.1.3.11): ACP90_RS03135 (WP_082809655.1, 279 aa), ACP90_RS04500 (WP_077291741.1, 268 aa), ACP90_RS04720 (WP_023003477.1, 268 aa), ACP90_RS07590 (WP_062487694.1, 262 aa), ACP90_RS17305 (WP_023003953.1, 265 aa), ACP90_RS23025 (WP_197923128.1, 282 aa)
Not found in this genome: PckG (COG1274), Fbp (COG0158), FbpC (COG3855)

Pathway or system: Gluconeogenesis.
